A KEGG organism pathway
Organism: Bison bison bison (American bison) (Eukaryotes > Animals > Mammals > Artiodactyla)
The steps and any description are KEGG's general ones. This genome's genes are matched to them by orthology.

## Interactions and regulation (reference wiring, genes placed by orthology)
- MAP2K5 activates MAPK7 by phosphorylation.
- MAPK7 induces expression of PTGS2, MEF2C, JUN, CCND1 and FOS.
- OXTR activates GNAQ, 104989972 [GNAS]/104989974 [GNAS], GNAI3 group (GNAI3, GNAI1, GNAI2, GNAO1) and CACNA1C group (CACNA1C, CACNA1D, CACNA1S, CACNB1, CACNB2, CACNB4, CACNA2D1, CACNA2D2, CACNA2D3, CACNA2D4, CACNG2, CACNG3, CACNG4, CACNG5, CACNG6, CACNG7, CACNG8).
- OXTR indirectly activates RHOA.
- GNAQ activates HRAS/KRAS/NRAS and PLCB4 group (PLCB4, PLCB1, PLCB3, PLCB2).
- GNAQ inhibits KCNJ2/KCNJ12/KCNJ14.
- HRAS/KRAS/NRAS activates RAF1.
- RAF1 activates MAP2K1/MAP2K2 by phosphorylation.
- MAP2K1/MAP2K2 activates MAPK3/104995620 [ERK] by phosphorylation.
- MAPK3/104995620 [ERK] activates PLA2G4D group (PLA2G4D, PLA2G4F, PLA2G4B, PLA2G4E, PLA2G4A) by phosphorylation.
- MAPK3/104995620 [ERK] induces expression of PTGS2, MEF2C, JUN, CCND1 and FOS.
- PLA2G4D group activates Arachidonate.
- PLCB4 group activates Diacylglycerol and D-myo-Inositol 1,4,5-trisphosphate.
- D-myo-Inositol 1,4,5-trisphosphate activates ITPR1/ITPR2/ITPR3.
- Diacylglycerol activates PRKCA/PRKCB/PRKCG.
- PRKCA/PRKCB/PRKCG activates CD38/104982242 [CD38] and EEF2K.
- PRKCA/PRKCB/PRKCG activates RAF1 by phosphorylation.
- CD38/104982242 [CD38] activates Cyclic ADP-ribose.
- Cyclic ADP-ribose activates TRPM2 and RYR1/RYR2/RYR3.
- EEF2K inhibits EEF2 by phosphorylation.
- RHOA activates ROCK1/ROCK2.
- ROCK1/ROCK2 inhibits PPP1CA group (PPP1CA, PPP1CB, PPP1CC, PPP1R12A, PPP1R12B, PPP1R12C) by phosphorylation.
- PPP1CA group activates MYL6B/MYL6/MYL9 by dephosphorylation.
- GNAI3 group activates KCNJ3 group (KCNJ3, KCNJ6, KCNJ9, KCNJ5).
- GNAI3 group inhibits ADCY1 group (ADCY1, ADCY2, ADCY3, ADCY4, ADCY5, ADCY6, ADCY7, ADCY8, ADCY9).
- GNAI3 group indirectly activates PLCB4 group, PIK3CG/PIK3R6/PIK3R5 and SRC.
- ADCY1 group activates 3',5'-Cyclic AMP.
- 3',5'-Cyclic AMP activates PRKACA/PRKACB.
- PIK3CG/PIK3R6/PIK3R5 indirectly activates EGFR.
- EGFR indirectly activates MAPK3/104995620 [ERK].
- MAPK3/104995620 [ERK] induces expression of CDKN1A.
- PLCB4 group indirectly activates EGFR.
- SRC indirectly activates EGFR.
- 104989972 [GNAS]/104989974 [GNAS] activates ADCY1 group.
- Calcium cation activates PRKCA/PRKCB/PRKCG and CALML4 group (CALML4, CALML5, CALML3, CALM2, CALM1, CALML6, CALM3, 104998408 [CALM]).
- CALML4 group activates PPP3CC group (PPP3CC, PPP3CA, PPP3CB, PPP3R2, PPP3R1), CAMKK2, CAMK1G group (CAMK1G, CAMK1, CAMK1D, CAMK2B, CAMK2A, CAMK2G, CAMK2D, CAMK4) and MYLK group (MYLK, MYLK2, MYLK3, MYLK4).
- PPP3CC group activates NFATC1 group (NFATC1, NFATC2, NFATC3, NFATC4) by dephosphorylation.
- NFATC1 group induces expression of PTGS2, RGS2 and RCAN1.
- CAMK1G group activates NOS3.
- NOS3 activates Nitric oxide.
- Nitric oxide activates GUCY1A1/GUCY1B1/104985522 [GUCY1B].
- GUCY1A1/GUCY1B1/104985522 [GUCY1B] activates 3',5'-Cyclic GMP.
- CAMKK2 activates PRKAA1 group (PRKAA1, PRKAA2, PRKAB2, PRKAB1, PRKAG1, PRKAG3, 105001097 [PRKAG]).
- MYLK group activates MYL6B/MYL6/MYL9 by phosphorylation.
- NPPA activates NPR1/NPR2.
- NPR1/NPR2 activates 3',5'-Cyclic GMP.
- ACTB/ACTG1 binds MYL6B/MYL6/MYL9.

## Genes
- MYLK (104984516): myosin light chain kinase, smooth muscle [K00907; EC 2.7.11.18]
- MYLK2 (104989914): myosin light chain kinase 2, skeletal/cardiac muscle [K00907; EC 2.7.11.18]
- MYLK3 (104991444): myosin light chain kinase 3 [K00907; EC 2.7.11.18]
- MYLK4 (104998013): myosin light chain kinase family member 4 isoform X1 [K00907; EC 2.7.11.18]
- 104982242: ADP-ribosyl cyclase/cyclic ADP-ribose hydrolase 1-like [K01242; EC 3.2.2.6, 2.4.99.20]
- CD38 (105001132): ADP-ribosyl cyclase/cyclic ADP-ribose hydrolase 1 isoform X1 [K01242; EC 3.2.2.6, 2.4.99.20]
- CALML4 (104984663): calmodulin-like protein 4 isoform X1 [K02183]
- CALML5 (104985977): calmodulin-like protein 5 [K02183]
- CALML3 (104986156): calmodulin-like protein 3 [K02183]
- CALM2 (104987616): calmodulin [K02183]
- CALM1 (104992321): calmodulin [K02183]
- CALML6 (104996088): LOW QUALITY PROTEIN: calmodulin-like protein 6 [K02183]
- CALM3 (104997723): calmodulin [K02183]
- 104998408: calmodulin-alpha-like [K02183]
- PRKCA (105000525): protein kinase C alpha type [K02677; EC 2.7.11.13]
- HRAS (105003692): GTPase HRas [K02833]
- EEF2 (104979674): elongation factor 2 [K03234]
- OXTR (104979859): oxytocin receptor [K04229]
- PRKACA (104999887): cAMP-dependent protein kinase catalytic subunit alpha [K04345; EC 2.7.11.11]
- PRKACB (105003252): cAMP-dependent protein kinase catalytic subunit beta isoform X1 [K04345; EC 2.7.11.11]
- PPP3CC (104992549): serine/threonine-protein phosphatase 2B catalytic subunit gamma isoform isoform X1 [K04348; EC 3.1.3.16]
- PPP3CA (104994644): serine/threonine-protein phosphatase 2B catalytic subunit alpha isoform [K04348; EC 3.1.3.16]
- PPP3CB (104997505): serine/threonine-protein phosphatase 2B catalytic subunit beta isoform isoform X1 [K04348; EC 3.1.3.16]
- EGFR (104990172): epidermal growth factor receptor [K04361; EC 2.7.10.1]
- RAF1 (105004742): RAF proto-oncogene serine/threonine-protein kinase [K04366; EC 2.7.11.1]
- MAP2K1 (104984678): dual specificity mitogen-activated protein kinase kinase 1 isoform X1 [K04368; EC 2.7.12.2]
- MAP2K2 (104979900): dual specificity mitogen-activated protein kinase kinase 2 [K04369; EC 2.7.12.2]
- MAPK3 (104986748): mitogen-activated protein kinase 3 [K04371; EC 2.7.11.24]
- 104995620: mitogen-activated protein kinase 1 [K04371; EC 2.7.11.24]
- FOS (105000057): proto-oncogene c-Fos [K04379]
- NFATC1 (104999550): nuclear factor of activated T-cells, cytoplasmic 1 [K04446]
- JUN (105000175): transcription factor AP-1 [K04448]
- MEF2C (104982507): MADS-box transcription enhancer factor 2C [K04454]
- MAP2K5 (104984667): dual specificity mitogen-activated protein kinase kinase 5 isoform X1 [K04463; EC 2.7.12.2]
- MAPK7 (104990859): mitogen-activated protein kinase 7 [K04464; EC 2.7.11.24]
- CCND1 (104987056): G1/S-specific cyclin-D1 [K04503]
- RHOA (104997209): transforming protein RhoA [K04513]
- ROCK1 (104980280): rho-associated protein kinase 1 isoform X1 [K04514; EC 2.7.11.39]
- CAMK2B (104980419): calcium/calmodulin-dependent protein kinase type II subunit beta [K04515; EC 2.7.11.17]
- CAMK2A (104996314): calcium/calmodulin-dependent protein kinase type II subunit alpha isoform X1 [K04515; EC 2.7.11.17]
- CAMK2G (104997518): calcium/calmodulin-dependent protein kinase type II subunit gamma isoform X1 [K04515; EC 2.7.11.17]
- CAMK2D (105002056): calcium/calmodulin-dependent protein kinase type II subunit delta isoform X1 [K04515; EC 2.7.11.17]
- GNAO1 (105004321): guanine nucleotide-binding protein G(o) subunit alpha isoform X1 [K04534]
- GNAI3 (104981671): guanine nucleotide-binding protein G(k) subunit alpha [K04630]
- GNAI1 (104994506): guanine nucleotide-binding protein G(i) subunit alpha-1 isoform X1 [K04630]
- GNAI2 (104997186): guanine nucleotide-binding protein G(i) subunit alpha-2 [K04630]
- 104989972: guanine nucleotide-binding protein G(s) subunit alpha isoforms short isoform X1 [K04632]
- 104989974: neuroendocrine secretory protein 55 [K04632]
- GNAQ (104996774): guanine nucleotide-binding protein G(q) subunit alpha isoform X1 [K04634]
- CACNA1C (104992358): voltage-dependent L-type calcium channel subunit alpha-1C [K04850]
- CACNA1D (104997112): voltage-dependent L-type calcium channel subunit alpha-1D isoform X1 [K04851]
- CACNA1S (104981877): LOW QUALITY PROTEIN: voltage-dependent L-type calcium channel subunit alpha-1S [K04857]
- CACNA2D1 (104994517): voltage-dependent calcium channel alpha-2/delta-1 [K04858]
- CACNA2D2 (104997282): voltage-dependent calcium channel alpha-2/delta-2 [K04859]
- CACNA2D3 (104997264): voltage-dependent calcium channel alpha-2/delta-3 [K04860]
- CACNA2D4 (104992356): voltage-dependent calcium channel alpha-2/delta-4 [K04861]
- CACNB1 (104990547): voltage-dependent calcium channel beta-1 [K04862]
- CACNB2 (105003053): voltage-dependent calcium channel beta-2 [K04863]
- CACNB4 (104988624): voltage-dependent calcium channel beta-4 [K04865]
- CACNG2 (105003403): voltage-dependent calcium channel gamma-2 [K04867]
- CACNG3 (104986586): voltage-dependent calcium channel gamma-3 [K04868]
- CACNG4 (105000522): voltage-dependent calcium channel gamma-4 [K04869]
- CACNG5 (105000524): voltage-dependent calcium channel gamma-5 [K04870]
- CACNG6 (105000220): voltage-dependent calcium channel gamma-6 [K04871]
- CACNG7 (105000223): voltage-dependent calcium channel gamma-7 [K04872]
- CACNG8 (105000228): voltage-dependent calcium channel gamma-8 [K04873]
- ITPR1 (104991589): inositol 1,4,5-trisphosphate receptor type 1 [K04958]
- ITPR2 (105000232): inositol 1,4,5-trisphosphate receptor type 2 [K04959]
- ITPR3 (104995001): LOW QUALITY PROTEIN: inositol 1,4,5-trisphosphate receptor type 3 [K04960]
- RYR1 (104995440): LOW QUALITY PROTEIN: ryanodine receptor 1 [K04961]
- RYR2 (105003134): ryanodine receptor 2 [K04962]
- RYR3 (104991623): ryanodine receptor 3 [K04963]
- TRPM2 (104985012): transient receptor potential cation channel subfamily M member 2 [K04977; EC 3.6.1.13]
- KCNJ2 (105000298): potassium inwardly-rectifying channel subfamily J member 2 [K04996]
- KCNJ3 (104988635): G protein-activated inward rectifier potassium channel 1 [K04997]
- KCNJ5 (104992012): G protein-activated inward rectifier potassium channel 4 [K04999]
- KCNJ6 (104984881): G protein-activated inward rectifier potassium channel 2 [K05000]
- KCNJ9 (104993623): G protein-activated inward rectifier potassium channel 3 [K05002]
- KCNJ12 (104990645): potassium inwardly-rectifying channel subfamily J member 12/18 [K05005]
- KCNJ14 (104995610): potassium inwardly-rectifying channel subfamily J member 14 [K05007]
- ACTB (104992781): actin, cytoplasmic 1 [K05692]
- ACTG1 (105000428): LOW QUALITY PROTEIN: actin, cytoplasmic 2 [K05692]
- SRC (104980465): proto-oncogene tyrosine-protein kinase Src [K05704; EC 2.7.10.2]
- PLCB4 (104984484): 1-phosphatidylinositol 4,5-bisphosphate phosphodiesterase beta-4 isoform X1 [K05858; EC 3.1.4.11]
- PLCB1 (104984486): 1-phosphatidylinositol 4,5-bisphosphate phosphodiesterase beta-1 [K05858; EC 3.1.4.11]
- PLCB3 (104987189): 1-phosphatidylinositol 4,5-bisphosphate phosphodiesterase beta-3 isoform X1 [K05858; EC 3.1.4.11]
- PLCB2 (104994462): 1-phosphatidylinositol 4,5-bisphosphate phosphodiesterase beta-2 [K05858; EC 3.1.4.11]
- CAMK4 (104993058): calcium/calmodulin-dependent protein kinase type IV [K05869; EC 2.7.11.17]
- PPP3R2 (104992083): calcineurin subunit B type 2 [K06268]
- PPP3R1 (104992445): calcineurin subunit B type 1 [K06268]
- PPP1CA (104987069): serine/threonine-protein phosphatase PP1-alpha catalytic subunit [K06269; EC 3.1.3.16]
- PPP1CB (104989100): serine/threonine-protein phosphatase PP1-beta catalytic subunit [K06269; EC 3.1.3.16]
- PPP1CC (104989638): serine/threonine-protein phosphatase PP1-gamma catalytic subunit [K06269; EC 3.1.3.16]
- PPP1R12A (104982594): protein phosphatase 1 regulatory subunit 12A isoform X1 [K06270]
- CDKN1A (104994949): cyclin-dependent kinase inhibitor 1 [K06625]
- PRKAA1 (104998527): 5'-AMP-activated protein kinase catalytic subunit alpha-1 isoform X1 [K07198; EC 2.7.11.31]
- PRKAA2 (105000165): 5'-AMP-activated protein kinase catalytic subunit alpha-2 isoform X1 [K07198; EC 2.7.11.31]
- PRKAB2 (104983718): 5'-AMP-activated protein kinase subunit beta-2 [K07199]
- PRKAB1 (104989653): 5'-AMP-activated protein kinase subunit beta-1 [K07199]
- 105001097: 5'-AMP-activated protein kinase, regulatory gamma subunit [K07200]
- PRKAG1 (105001467): 5'-AMP-activated protein kinase subunit gamma-1 [K07200]
- PRKAG3 (105003858): 5'-AMP-activated protein kinase subunit gamma-3 [K07200]
- CAMKK2 (104989679): calcium/calmodulin-dependent protein kinase kinase 2 [K07359; EC 2.7.11.17]
- KRAS (105000225): GTPase KRas isoform X1 [K07827]
- NRAS (104981582): GTPase NRas [K07828]
- ADCY1 (104980414): adenylate cyclase type 1 [K08041; EC 4.6.1.1]
- ADCY2 (105001032): adenylate cyclase type 2 [K08042; EC 4.6.1.1]
- ADCY3 (104989034): adenylate cyclase type 3 [K08043; EC 4.6.1.1]
- ADCY4 (104982045): adenylate cyclase type 4 isoform X1 [K08044; EC 4.6.1.1]
- ADCY5 (104984593): adenylate cyclase type 5 [K08045; EC 4.6.1.1]
- ADCY6 (105001683): adenylate cyclase type 6 [K08046; EC 4.6.1.1]
- ADCY7 (104999563): adenylate cyclase type 7 [K08047; EC 4.6.1.1]
- ADCY8 (104991731): LOW QUALITY PROTEIN: adenylate cyclase type 8 [K08048; EC 4.6.1.1]
- ADCY9 (104988909): adenylate cyclase type 9 [K08049; EC 4.6.1.1]
- EEF2K (104986560): eukaryotic elongation factor 2 kinase [K08292; EC 2.7.11.20]
- CAMK1G (104986328): calcium/calmodulin-dependent protein kinase type 1G isoform X1 [K08794; EC 2.7.11.17]
- CAMK1 (104990128): calcium/calmodulin-dependent protein kinase type 1 isoform X1 [K08794; EC 2.7.11.17]
- CAMK1D (104998760): calcium/calmodulin-dependent protein kinase type 1D isoform X1 [K08794; EC 2.7.11.17]
- PTGS2 (104998056): prostaglandin G/H synthase 2 [K11987; EC 1.14.99.1]
- GUCY1A1 (104997621): guanylate cyclase soluble subunit alpha-3 [K12318; EC 4.6.1.2]
- 104985522: guanylate cyclase soluble subunit beta-2-like [K12319; EC 4.6.1.2]
- GUCY1B1 (104997622): guanylate cyclase soluble subunit beta-1 [K12319; EC 4.6.1.2]
- NPR1 (104987487): atrial natriuretic peptide receptor 1 [K12323; EC 4.6.1.2]
- NPR2 (104993006): atrial natriuretic peptide receptor 2 isoform X1 [K12324; EC 4.6.1.2]
- PPP1R12B (104981869): protein phosphatase 1 regulatory subunit 12B [K12329]
- NPPA (104995833): natriuretic peptides A [K12334]
- MYL6B (104988065): myosin light chain 6B [K12751]
- MYL6 (104988066): myosin light polypeptide 6 isoform X1 [K12751]
- MYL9 (104980481): myosin regulatory light polypeptide 9 [K12755]
- NOS3 (105001191): nitric oxide synthase, endothelial [K13242; EC 1.14.13.39]
- PLA2G4D (104994440): cytosolic phospholipase A2 delta [K16342; EC 3.1.1.4]
- PLA2G4F (104994441): cytosolic phospholipase A2 zeta isoform X1 [K16342; EC 3.1.1.4]
- PLA2G4B (104994471): cytosolic phospholipase A2 beta [K16342; EC 3.1.1.4]
- PLA2G4E (104994473): cytosolic phospholipase A2 epsilon [K16342; EC 3.1.1.4]
- PLA2G4A (104998054): cytosolic phospholipase A2 [K16342; EC 3.1.1.4]
- NFATC2 (104985118): LOW QUALITY PROTEIN: nuclear factor of activated T-cells, cytoplasmic 2 [K17332]
- NFATC3 (104996751): nuclear factor of activated T-cells, cytoplasmic 3 [K17333]
- NFATC4 (104982050): LOW QUALITY PROTEIN: nuclear factor of activated T-cells, cytoplasmic 4 [K17334]
- ROCK2 (104997365): rho-associated protein kinase 2 isoform X1 [K17388; EC 2.7.11.39]
- PPP1R12C (104984178): LOW QUALITY PROTEIN: protein phosphatase 1 regulatory subunit 12C [K17457]
- RCAN1 (105004603): calcipressin-1 [K17901]
- RGS2 (104982662): regulator of G-protein signaling 2 [K18154]
- PRKCB (104986737): protein kinase C beta type [K19662; EC 2.7.11.13]
- PRKCG (105000236): protein kinase C gamma type [K19663; EC 2.7.11.13]
- PIK3CG (104989700): phosphatidylinositol 4,5-bisphosphate 3-kinase catalytic subunit gamma isoform isoform X1 [K21289; EC 2.7.1.153]
- PIK3R6 (104990727): phosphoinositide 3-kinase regulatory subunit 6 isoform X1 [K21290]
- PIK3R5 (104990883): phosphoinositide 3-kinase regulatory subunit 5 [K21290]

This pathway is Oxytocin signaling pathway - Bison bison bison (American bison).
KEGG pathway bbis04921
Class: Organismal Systems > Endocrine system
